# Degradation of flavonoids - Bosea sp. PAMC 26642
KEGG pathway bop00946
Organism: Bosea sp. PAMC 26642 (Prokaryotes > Bacteria > Alphaproteobacteria > Allobosea)
The steps and any description are KEGG's general ones. This genome's genes are matched to them by orthology.
Class: Metabolism > Biosynthesis of other secondary metabolites

[Reactions]
- Daidzin => Daidzein. Daidzin + H2O <=> Daidzein + beta-D-Glucose (R13051, EC 3.2.1.21). Catalysed by beta-glucosidase: AXW83_10565.
- Genistin => Genistein. Genistin + H2O <=> Genistein + beta-D-Glucose (R13052, EC 3.2.1.21). Catalysed by beta-glucosidase: AXW83_10565.
- Isoquercitrin => Quercetin. Isoquercitrin + H2O <=> Quercetin + beta-D-Glucose (R13065, EC 3.2.1.21). Catalysed by beta-glucosidase: AXW83_10565.
- Naringenin 7-O-beta-D-glucoside => Naringenin. Naringenin 7-O-beta-D-glucoside + H2O <=> Naringenin + beta-D-Glucose (R13081, EC 3.2.1.21). Catalysed by beta-glucosidase: AXW83_10565.
